# Phytohormone action > signalling peptides > CRP (cysteine-rich-peptide) category > RALF/RALFL-peptide activity > RALF-peptide receptor (CrRLK1L)

Organism: Zostera marina
Source: MapMan bin assignment (PLAZA 5.0)

Genes assigned to this bin (13):
Zosma01g18890, Zosma03g03840, Zosma03g09680, Zosma03g30580, Zosma03g32560, Zosma04g08260, Zosma05g18770, Zosma05g27940, Zosma06g04970, Zosma06g10560, Zosma06g14090, Zosma1015g00020, Zosma873g00030

Identifier: 11.10.2.4.2
Parent bin: Phytohormone action > signalling peptides > CRP (cysteine-rich-peptide) category > RALF/RALFL-peptide activity
